Organism: Caproicibacter fermentans. Proteins placed by automatic annotation (unreviewed entries).

Sub-pathway: chorismate from D-erythrose 4-phosphate and phosphoenolpyruvate
Step 2 of 7: 3-dehydroquinate synthase (EC 4.2.3.4). Genes: aroB (CAFE_33920, A0A6N8I4X1)
  7-phospho-2-dehydro-3-deoxy-D-arabino-heptonate = 3-dehydroquinate + phosphate [RHEA:21968]
Step 3 of 7: 3-dehydroquinate dehydratase (EC 4.2.1.10). Genes: yqhS (CAFE_22410, A0A6N8I0H9)
  3-dehydroquinate = 3-dehydroshikimate + H2O [RHEA:21096]
Step 4 of 7: shikimate dehydrogenase (NADP(+)) (EC 1.1.1.25); shikimate kinase (EC 2.7.1.71). Genes: aroE (CAFE_33870, A0A6N8I3C4)
  shikimate + NADP(+) = 3-dehydroshikimate + NADPH + H(+) [RHEA:17737]
  shikimate + ATP = 3-phosphoshikimate + ADP + H(+) [RHEA:13121]
Step 6 of 7: 3-phosphoshikimate 1-carboxyvinyltransferase (EC 2.5.1.19). Genes: aroA (CAFE_33930, A0A6N8I3C1)
  3-phosphoshikimate + phosphoenolpyruvate = 5-O-(1-carboxyvinyl)-3-phosphoshikimate + phosphate [RHEA:21256]
Step 7 of 7: chorismate synthase (EC 4.2.3.5). Genes: aroC (CAFE_33940, A0A6N8I3P5)
  5-O-(1-carboxyvinyl)-3-phosphoshikimate = chorismate + phosphate [RHEA:21020]

Pathway: chorismate biosynthesis (metabolic intermediate biosynthesis) in Caproicibacter fermentans.
